# Nucleotide excision repair - Campylobacter hyointestinalis
KEGG pathway chyo03420
Organism: Campylobacter hyointestinalis (Prokaryotes > Bacteria > Campylobacterota > Campylobacter)
Derived from the reference map by orthology, which does not show that the pathway is active here.
Class: Genetic Information Processing > Replication and repair

Nucleotide excision repair (NER) is a mechanism to recognize and repair bulky DNA damage caused by compounds, environmental carcinogens, and exposure to UV-light. In humans hereditary defects in the NER pathway are linked to at least three diseases: xeroderma pigmentosum (XP), Cockayne syndrome (CS), and trichothiodystrophy (TTD). The repair of damaged DNA involves at least 30 polypeptides within two different sub-pathways of NER known as transcription-coupled repair (TCR-NER) and global genome repair (GGR-NER). TCR refers to the expedited repair of lesions located in the actively transcribed strand of genes by RNA polymerase II (RNAP II). In GGR-NER the first step of damage recognition involves XPC-hHR23B complex together with XPE complex (in prokaryotes, uvrAB complex). The following steps of GGR-NER and TCR-NER are similar.

## Genes
  ligA (CHH_0648): DNA ligase, NAD-dependent [K01972; EC 6.5.1.2]
  rep (CHH_0816): ATP-dependent DNA helicase [K03657; EC 5.6.2.4]
  CHH_1081: UvrD/REP family helicase [K03657; EC 5.6.2.4]
  uvrA (CHH_1465): excinuclease ABC subunit A [K03701]
  uvrB (CHH_0940): excinuclease ABC subunit B [K03702]
  uvrC (CHH_1279): excinuclease ABC subunit C [K03703]
  mfd (CHH_1060): transcription-repair coupling factor [K03723; EC 5.6.2.4]
